23S rRNA modification in Streptomonospora litoralis M2

Genome GCF_004323735.1 (Actinomycetota); 2 of 12 orthologous groups present.

- RlmN, 23S rRNA A2503 and tRNA A37 adenine C2-methylase RlmN (COG0820; EC 2.1.1.192): EKD16_RS19005 (WP_131099706.1, 365 aa)
- RluA, 23S rRNA- or tRNA-specific pseudouridine synthase RluA (COG0564; EC 5.4.99.28;EC 5.4.99.29): EKD16_RS10330 (WP_131102327.1, 302 aa)
Not found in this genome: RlmE (COG0293), RlmF (COG3129), RlmH (COG1576), RlmJ (COG2961), RlmK (COG1092), RlmL (COG0116), RlmM (COG2933), RlhA (COG0826), MrnC (COG1939), YhaM (COG3481)
